# Cell cycle organisation > cytokinesis > cell-plate formation > cell plate maturation factor (AIR9)

Organism: Utricularia gibba
Source: MapMan bin assignment (PLAZA 5.0)

Genes assigned to this bin (1):
- unitig_26.g9773

Identifier: 13.4.2.5
Parent bin: Cell cycle organisation > cytokinesis > cell-plate formation
